One subsystem of EMBL GEMs Thiohalospira halophila DSM 15071 HL3, a genome-scale metabolic model of Thiohalospira halophila DSM 15071 HL3: 39 reactions and 22 genes.
The model file names no subsystems; reactions are grouped by the subsystem or pathway that their identifiers have in BiGG, VMH, KEGG or MetaCyc, so a group may be only a fragment of its pathway.

- D-Arabinose 5-phosphate + H2O + Phosphoenolpyruvate -> 3-Deoxy-D-manno-octulosonate 8-phosphate + Phosphate in the cytosol. 3-deoxy -D-manno-octulosonic -acid 8-phosphate synthase (EC 2.5.1.55), encoded by WP_093427316.1.
- H2O + 3-Deoxy-D-manno-octulosonate 8-phosphate -> 3-Deoxy-D-manno-2-octulosonate + Phosphate in the cytosol. 3-deoxy-manno-octulosonate-8-phosphatase (EC 3.1.3.45), encoded by WP_093427953.1.
- CTP + 3-Deoxy-D-manno-2-octulosonate -> CMP-3-deoxy-D-manno-octulosonate + Diphosphate in the cytosol. 3-deoxy-manno-octulosonate cytidylyltransferase (EC 2.7.7.38), encoded by WP_093427188.1.
- CMP-3-deoxy-D-manno-octulosonate + 2,3,2'3'-Tetrakis(beta-hydroxymyristoyl)-D-glucosaminyl-1,6-beta-D-glucosamine 1,4'-bisphosphate -> CMP + H+ + KDO-lipid IV(A) in the cytosol. 3-deoxy-D-manno-octulosonic acid transferase (EC 2.4.99.12), encoded by WP_093428175.1.
- CMP-3-deoxy-D-manno-octulosonate + KDO-lipid IV(A) -> CMP + H+ + KDO(2)-lipid IV(A) in the cytosol. 3-deoxy-D-manno-octulosonic acid transferase (EC 2.4.99.13), encoded by WP_093428175.1.
- Dodecanoyl-ACP (n-C12:0ACP) + KDO(2)-lipid IV(A) -> Acyl carrier protein + KDO(2)-lipid IV(A) with laurate in the cytosol. Endotoxin Synthesis (lauroyl transferase) (EC 2.3.1.241), encoded by WP_093429013.1.
- (R)-3-Hydroxytetradecanoyl-[acyl-carrier protein] + UDP-N-acetyl-D-glucosamine <-> Acyl carrier protein + UDP-3-O-(3-hydroxytetradecanoyl)-N-acetylglucosamine in the cytosol. UDP-N-acetylglucosamine acyltransferase (EC 2.3.1.129), encoded by WP_093427326.1 or (WP_093427102.1 and WP_093427326.1).
- H2O + UDP-3-O-(3-hydroxytetradecanoyl)-N-acetylglucosamine -> Acetate + UDP-3-O-(3-hydroxytetradecanoyl)-D-glucosamine in the cytosol. UDP-3-O-acetylglucosamine deacetylase (EC 3.5.1.108), encoded by WP_093427913.1.
- (R)-3-Hydroxytetradecanoyl-[acyl-carrier protein] + UDP-3-O-(3-hydroxytetradecanoyl)-D-glucosamine -> Acyl carrier protein + H+ + UDP-2,3-bis(3-hydroxytetradecanoyl)glucosamine in the cytosol. UDP-3-O-(3-hydroxymyristoyl)glucosamine acyltransferase (EC 2.3.1.191), encoded by WP_093427328.1.
- 2,3-Bis(3-hydroxytetradecanoyl)-beta-D-glucosaminyl 1-phosphate + UDP-2,3-bis(3-hydroxytetradecanoyl)glucosamine -> H+ + Lipid A Disaccharide + UDP in the cytosol. Lipid A disaccaride synthase (EC 2.4.1.182), encoded by WP_093427325.1.
- ATP + Lipid A Disaccharide -> ADP + H+ + 2,3,2'3'-Tetrakis(beta-hydroxymyristoyl)-D-glucosaminyl-1,6-beta-D-glucosamine 1,4'-bisphosphate in the cytosol. Tetraacyldisaccharide 4'kinase (EC 2.7.1.130), encoded by WP_093427190.1.
- H2O + UDP-2,3-bis(3-hydroxytetradecanoyl)glucosamine -> 2 H+ + 2,3-Bis(3-hydroxytetradecanoyl)-beta-D-glucosaminyl 1-phosphate + UMP in the cytosol. UDP-sugar hydrolase (EC 3.6.1.54), encoded by WP_093427284.1.
- KDO(2)-lipid IV(A) with laurate + Myristoyl-ACP (n-C14:0ACP) -> Acyl carrier protein + KDO(2)-lipid (A) in the cytosol. Endotoxin Synthesis (myristoyl transferase) (EC 2.3.1.243), encoded by WP_093428902.1.
- ADP-L-glycero-D-manno-heptose + KDO(2)-lipid (A) -> ADP + H+ + Heptosyl-kdo2-lipidA in the cytosol. Heptosyltransferase I (LPS core synthesis) (EC 2.4), no gene assigned.
- ADP-L-glycero-D-manno-heptose + Heptosyl-kdo2-lipidA -> ADP + H+ + Heptosyl-heptosyl-kdo2-lipidA in the cytosol. Heptosyltransferase II (LPS core synthesis) (EC 2), encoded by WP_093428236.1.
- Heptosyl-heptosyl-kdo2-lipidA + UDPglucose -> H+ + UDP + Glucosyl-heptosyl-heptosyl-kdo2-lipidA in the cytosol. Glucosyltransferase (LPS core synthesis) (glucosyl-(1->4Hep1)-heptosyl-(1->3)-heptosyl-(1->5)-kdo2-lipidA), no gene assigned.
- ADP-L-glycero-D-manno-heptose + Glucosyl-heptosyl-heptosyl-kdo2-lipidA -> ADP + H+ + Heptosyl-glucosyl-heptosyl-heptosyl-kdo2-lipidA in the cytosol. Heptosyltransferase (LPS core synthesis) (heptosyl-(1->3Hep2)-glucosyl-(1->4Hep1)-heptosyl-(1->3)-heptosyl-(1->5)-kdo2-lipidA), no gene assigned.
- ATP [cytosol] + H2O [cytosol] + Heptosyl-glucosyl-heptosyl-heptosyl-kdo2-lipidA [cytosol] -> ADP [cytosol] + H+ [cytosol] + Phosphate [cytosol] + Heptosyl-glucosyl-heptosyl-heptosyl-kdo2-lipidA [periplasm]. Geobacter metallireucens modelified lipid A transport via ABC system (periplasm), encoded by WP_093427423.1.
- Undecaprenyl phosphate-4-amino-4-deoxy-L-arabinose + Heptosyl-glucosyl-heptosyl-heptosyl-kdo2-lipidA -> Undecaprenyl phosphate + 4-Amino-4-deoxy-L-arabinose modified core oligosaccharide lipid A (G. metallireducens, variant 1) in the periplasm. 4-amino-4-deoxy-L-arabinotransferase (LPS lipid A modification, periplasmic face of membrane)), no gene assigned.
- ATP [cytosol] + H2O [cytosol] + 4-Amino-4-deoxy-L-arabinose modified core oligosaccharide lipid A (G. metallireducens, variant 1) [periplasm] -> ADP [cytosol] + H+ [cytosol] + Phosphate [cytosol] + 4-Amino-4-deoxy-L-arabinose modified core oligosaccharide lipid A (G. metallireducens, variant 1) [extracellular space]. G. metallireducens core lipid A transport via ABC system (periplasm to extracellular), no gene assigned.
- Undecaprenyl phosphate [periplasm] -> Undecaprenyl phosphate [cytosol]. Undecaprenyl phosphate transport (cytoplasm to periplasm), no gene assigned.
- Undecaprenyl phosphate + UDPgalactose -> UMP + Undecaprenyl-diphosphate-galactose in the cytosol. Galactosyltransferase LPS O antigen biosynthesis, no gene assigned.
- DTDP-L-rhamnose + Undecaprenyl-diphosphate-galactose -> DTDP + H+ + Undecaprenyl-diphosphate-galactose-rhamnose in the cytosol. Rhamnosyl transferase LPS O antigen biosynthesis, no gene assigned.
- GDP-D-mannose + Undecaprenyl-diphosphate-galactose-rhamnose -> GDP + H+ + Undecaprenyl-diphosphate-galactose-rhamnose-mannose in the cytosol. Mannosyl transferase LPS O antigen biosynthesis, no gene assigned.
- Undecaprenyl-diphosphate-galactose-rhamnose-mannose + CDP-abequose -> CDP + H+ + Undecaprenyl diphosphate galactose-rhamnose-mannose-abequose in the cytosol. Abequosyl transferase LPS O antigen biosynthesis, no gene assigned.
- ATP [cytosol] + H2O [cytosol] + KDO(2)-lipid (A) [cytosol] -> ADP [cytosol] + H+ [cytosol] + Phosphate [cytosol] + KDO(2)-lipid (A) [periplasm]. Lipid A transport via ABC system (periplasm), encoded by WP_093427192.1 or WP_093427423.1.
- KDO(2)-lipid (A) [periplasm] -> KDO(2)-lipid (A) [extracellular space]. Lipid A transport via vector (periplasm to extracellular), no gene assigned.
- Cis-hexadec-9-enoyl-[acyl-carrier protein] (n-C16:1) + KDO(2)-lipid IV(A) -> Acyl carrier protein + KDO(2)-lipid IV(A) with palmitoleoyl in the cytosol. Endotoxin Synthesis (palmitoleoyl ACP), encoded by WP_093429013.1.
- KDO(2)-lipid IV(A) with palmitoleoyl + Myristoyl-ACP (n-C14:0ACP) -> Acyl carrier protein + Cold adapted KDO(2)-lipid (A) in the cytosol. Endotoxin Synthesis (myristoyl transferase), encoded by WP_093428902.1.
- ATP [cytosol] + H2O [cytosol] + Cold adapted KDO(2)-lipid (A) [cytosol] -> ADP [cytosol] + H+ [cytosol] + Phosphate [cytosol] + Cold adapted KDO(2)-lipid (A) [periplasm]. Lipid (cold) A transport via ABC system (periplasm), encoded by WP_093427192.1.
- Cold adapted KDO(2)-lipid (A) [periplasm] -> Cold adapted KDO(2)-lipid (A) [extracellular space]. Cold lipid A transport via vector (periplasm to extracellular), no gene assigned.
- Sedoheptulose 7-phosphate -> D-Glycero-D-manno-heptose 7-phosphate in the cytosol. Sedoheptulose 7-phosphate isomerase (EC 5.3.1.28), encoded by WP_093428821.1.
- ATP + D-Glycero-D-manno-heptose 7-phosphate -> ADP + D-Glycero-D-manno-heptose 1,7-bisphosphate + H+ in the cytosol. D-glycero-D-manno-heptose 7-phosphate kinase, encoded by WP_093427369.1 or WP_093428820.1.
- D-Glycero-D-manno-heptose 1,7-bisphosphate + H2O -> D-Glycero-D-manno-heptose 1-phosphate + Phosphate in the cytosol. D-glycero-D-manno-heptose 1,7-bisphosphate phosphatase, encoded by WP_093429007.1.
- ATP + D-Glycero-D-manno-heptose 1-phosphate + H+ -> ADP-D-glycero-D-manno-heptose + Diphosphate in the cytosol. D-glycero-D-manno-hepose 1-phosphate adenyltransferase (EC 2.7.7.70), encoded by WP_093427369.1 or WP_093428820.1.
- ADP-D-glycero-D-manno-heptose -> ADP-L-glycero-D-manno-heptose in the cytosol. ADP-D-glycero-D-manno-heptose epimerase (EC 5.1.3.20), no gene assigned.
- Nicotinamide adenine dinucleotide + UDP-D-glucuronate -> CO2 + Nicotinamide adenine dinucleotide - reduced + UDP-4-keto-pyranose in the cytosol. UDP-glucuronate C-4'' decarboxylase (EC 1.1.1.305), encoded by WP_093427424.1.
- L-Glutamate + UDP-4-keto-pyranose <-> 2-Oxoglutarate + Uridine 5''-diphospho-{beta}-4-deoxy-4-amino-L-arabinose in the cytosol. UDP-4''-ketopentose:UDP-4-amino-4-deoxy-L-arabinose aminotransferase (EC 2.6.1.87), encoded by WP_093426934.1.
- Undecaprenyl phosphate-4-amino-4-deoxy-L-arabinose [cytosol] -> Undecaprenyl phosphate-4-amino-4-deoxy-L-arabinose [periplasm]. Transport (cytoplasm to periplasm), no gene assigned.

Genes: WP_093429013.1, WP_093428902.1, WP_093427423.1, WP_093427369.1, WP_093428820.1, WP_093429007.1, WP_093428236.1, WP_093427188.1, WP_093427953.1, WP_093427316.1, WP_093427192.1, WP_093427325.1, WP_093428175.1, WP_093428821.1, WP_093427190.1, WP_093427328.1, WP_093427326.1, WP_093427102.1, WP_093427424.1, WP_093426934.1, WP_093427913.1, WP_093427284.1

Subsystem: Lipopolysaccharide Biosynthesis / Recycling